One subsystem of EMBL GEMs Robiginitomaculum antarcticum DSM 21748, a genome-scale metabolic model of Robiginitomaculum antarcticum DSM 21748: 3 reactions.
The model file names no subsystems; reactions are grouped by the subsystem or pathway that their identifiers have in BiGG, VMH, KEGG or MetaCyc, so a group may be only a fragment of its pathway.

reaction | equation | compartment | EC | gene rule | PMID
FAO10 | ATP + 9 Coenzyme A + 7 Flavin adenine dinucleotide oxidized + 8 H2O + 8 Nicotinamide adenine dinucleotide + Octadecenoate (n-C18:1) => 9 Acetyl-CoA + AMP + 7 Flavin adenine dinucleotide reduced + 8 H+ + 8 Nicotinamide adenine dinucleotide - reduced + Diphosphate | cytosol | - | - | -
PLIPA1E160 | H2O + Phosphatidylethanolamine (dihexadecanoyl, n-C16:0) => 2-Acyl-sn-glycero-3-phosphoethanolamine (n-C16:0) + H+ + Hexadecanoate (n-C16:0) | cytosol | 3.1.1.32 | - | -
PLIPA1E180 | H2O + Phosphatidylethanolamine (dioctadecanoyl, n-C18:0) => 2-Acyl-sn-glycero-3-phosphoethanolamine (n-C18:0) + H+ + Octadecanoate (n-C18:0) | cytosol | 3.1.1.32 | - | -

Subsystem: Fatty Acid Metabolism